Acetyl-CoA biosynthesis in Acidithiobacillus thiooxidans ATCC 19377

Class: Metabolic intermediate biosynthesis. Proteins placed by automatic annotation (unreviewed entries).

Sub-pathway: acetyl-CoA from acetate
Step 1 of 2: acetate kinase (EC 2.7.2.1). Genes: ackA (GCD22_02077, A0A5P9XR32)
  acetate + ATP = acetyl phosphate + ADP [RHEA:11352]
